Organism: Olea europaea
Source: MapMan bin assignment (PLAZA 5.0)

Genes assigned to this bin (1):
- Oeu000997.1

MapMan bin: Vesicle trafficking > post-Golgi trafficking > clathrin coated vesicle (CCV) machinery > AP-3 cargo adaptor complex > large subunit delta (AP3D)
Identifier: 22.3.1.4.1
Parent bin: Vesicle trafficking > post-Golgi trafficking > clathrin coated vesicle (CCV) machinery > AP-3 cargo adaptor complex
